One subsystem of EMBL GEMs Vibrio breoganii FF50, a genome-scale metabolic model of Vibrio breoganii FF50: 14 reactions and 14 genes.
The model file names no subsystems; reactions are grouped by the subsystem or pathway that their identifiers have in BiGG, VMH, KEGG or MetaCyc, so a group may be only a fragment of its pathway.

1. Glucose 6-phosphate dehydrogenase, EC 1.1.1.49
   D-Glucose 6-phosphate + NADP+ <-> 6-phospho-D-glucono-1,5-lactone + H+ + NADPH  (cytosol)
   Genes: zwf

2. 6-phosphogluconolactonase, EC 3.1.1.31
   6-phospho-D-glucono-1,5-lactone + H2O -> 6-Phospho-D-gluconate + H+  (cytosol)
   Genes: pgl

3. 6-phosphogluconate dehydratase, EC 4.2.1.12
   6-Phospho-D-gluconate -> 2-Dehydro-3-deoxy-D-gluconate 6-phosphate + H2O  (cytosol)
   Genes: edd

4. 2-dehydro-3-deoxy-phosphogluconate aldolase, EC 4.1.2.55
   2-Dehydro-3-deoxy-D-gluconate 6-phosphate -> Glyceraldehyde 3-phosphate + Pyruvate  (cytosol)
   Genes: OCU35_RS16820

5. Transaldolase, EC 2.2.1.2
   Glyceraldehyde 3-phosphate + Sedoheptulose 7-phosphate <-> D-Erythrose 4-phosphate + D-Fructose 6-phosphate  (cytosol)
   Genes: WP_017030014.1 or tal

6. Sedoheptulose 1,7-bisphosphate D-glyceraldehyde-3-phosphate-lyase, EC 4.1.2.13
   Sedoheptulose 1,7-bisphosphate <-> Dihydroxyacetone phosphate + D-Erythrose 4-phosphate  (cytosol)
   Genes: fbaA

7. Transketolase, EC 2.2.1.1
   D-Erythrose 4-phosphate + D-Xylulose 5-phosphate <-> D-Fructose 6-phosphate + Glyceraldehyde 3-phosphate  (cytosol)
   Genes: WP_017030013.1 or WP_065210225.1

8. Transketolase, EC 2.2.1.1
   Alpha-D-Ribose 5-phosphate + D-Xylulose 5-phosphate <-> Glyceraldehyde 3-phosphate + Sedoheptulose 7-phosphate  (cytosol)
   Genes: WP_017030013.1 or WP_065210225.1

9. Phosphofructokinase (s7p), EC 2.7.1.11
   ATP + Sedoheptulose 7-phosphate -> ADP + H+ + Sedoheptulose 1,7-bisphosphate  (cytosol)
   Genes: pfkA

10. Phosphogluconate dehydrogenase, EC 1.1.1.44
   6-Phospho-D-gluconate + NADP+ -> CO2 + NADPH + D-Ribulose 5-phosphate  (cytosol)
   Genes: WP_065210750.1

11. Ribulose 5-phosphate 3-epimerase, EC 5.1.3.1
   D-Ribulose 5-phosphate <-> D-Xylulose 5-phosphate  (cytosol)
   Genes: rpe

12. Ribose-5-phosphate isomerase, EC 5.3.1.6
   Alpha-D-Ribose 5-phosphate <-> D-Ribulose 5-phosphate  (cytosol)
   Genes: rpiA or WP_026026103.1

13. Glucose 6 phosphate isomerase, EC 5.3.1.9
   D-Glucose 6-phosphate <-> Beta D glucose 6 phosphate  (cytosol)

14. Beta-D-Glucose-6-phosphate NADP+ 1-oxoreductase, EC 1.1.1.49
   NADP+ + Beta D glucose 6 phosphate -> 6-phospho-D-glucono-1,5-lactone + H+ + NADPH  (cytosol)
   Genes: zwf

Subsystem: Pentose phosphate pathway